Drug metabolism - other enzymes in Chlorella ohadii
Subsystem of Chlorella Ohadii GEM (fayazsoleymani/c_ohadii_GEM), a genome-scale metabolic model of Chlorella ohadii. It holds 16 reactions and 23 genes.

1. 5,6-dihydro-5-fluorouracil:NADP+ 5-oxidoreductase
   5-fluorouracil + NADPH + H+ -> 5,6-Dihydro-5-fluorouracil + NADP+  (cytoplasm)
   Genes: KAI7842585.1

2. 5,6-dihydro-5-fluorouracil amidohydrolase
   H2O + 5,6-Dihydro-5-fluorouracil -> alpha-Fluoro-beta-ureidopropionic acid  (peroxisome)
   Genes: KAI7845659.1

3. alpha-fluoro-beta-ureidopropionic acid amidohydrolase
   H2O + alpha-Fluoro-beta-ureidopropionic acid -> ammonia + alpha-Fluoro-beta-alanine + CO2  (cytoplasm)
   Genes: KAI7843814.1

4. 5-fluorouridine monophosphate:diphosphate phospho-alpha-D-ribosyl-transferase
   5-phospho-alpha-D-ribose 1-diphosphate + 5-fluorouracil -> 5-fluorouridine 5'-monophosphate + diphosphate  (thylakoidPlastid)
   Genes: KAI7841353.1

5. ATP:5-fluorouridine 5'-phosphotransferase
   5-fluorouridine + ATP -> ADP + 5-fluorouridine 5'-monophosphate  (cytoplasm)
   Genes: (KAI7839001.1 and KAI7842593.1) or KAI7839002.1

6. ATP:5-fluorouridine-monophosphate phosphotransferase
   ATP + 5-fluorouridine 5'-monophosphate -> 5-Fluorouridine diphosphate + ADP  (cytoplasm)
   Genes: KAI7844701.1

7. 5-fluorodeoxyuridine-diphosphate:thioredoxin-disulfide 2'-oxidoreductase
   Thioredoxin + 5-Fluorouridine diphosphate -> Thioredoxin disulfide + 5-Fluorodeoxyuridine diphosphate + H2O  (cytoplasm)
   Genes: KAI7835392.1 and KAI7836306.1 and KAI7841796.1 and KAI7846232.1 and KAI7846233.1

8. ATP:5-fluorodeoxyuridine-diphosphate phosphotransferase
   5-Fluorodeoxyuridine diphosphate + ATP -> 5-Fluorodeoxyuridine triphosphate + ADP  (cytoplasm)
   Genes: (KAI7844367.1 and KAI7845218.1) or KAI7840054.1

9. ATP:5-fluorodeoxyuridine 5'-phosphotransferase
   ATP + 5-Fluorodeoxyuridine -> ADP + 5-Fluorodeoxyuridine monophosphate  (mitochondrion)
   Genes: KAI7838599.1

10. 6-mercaptopurin:oxygen oxidoreductase
   6-mercaptopurine + 2 oxygen + 2 H2O -> 6-Thiourate + 2 hydrogen peroxide  (cytoplasm)
   Genes: KAI7844612.1

11. inosine triphosphate pyrophosphatase
   6-Mercaptopurine ribonucleoside triphosphate + H2O -> 6-Thioinosine-5'-monophosphate + diphosphate  (cytoplasm)
   Genes: KAI7843406.1

12. 6-thioinosine 5'-monophosphate:NAD+ oxidoreductase
   6-Thioinosine-5'-monophosphate + NAD+ + H2O -> 6-Thioxanthine 5'-monophosphate + NADH + H+  (cytoplasm)
   Genes: KAI7839172.1

13. 6-thioxanthine 5'-monophosphate:L-glutamine amido-ligase (AMP-forming)
   ATP + L-glutamine + H2O + 6-Thioxanthine 5'-monophosphate -> 6-Thioguanosine monophosphate + L-glutamate + AMP + diphosphate  (mitochondrion)
   Genes: KAI7838304.1 or KAI7838303.1

14. ATP:5-fluorodeoxyuridine-monophosphate phosphotransferase
   ATP + 5-Fluorodeoxyuridine monophosphate -> 5-Fluorodeoxyuridine diphosphate + ADP  (cytoplasm)
   Genes: KAI7844701.1

15. 5-fluorodeoxyuridine-triphosphate diphosphohydrolase
   H2O + 5-Fluorodeoxyuridine triphosphate -> 5-Fluorodeoxyuridine monophosphate + diphosphate  (mitochondrion)
   Genes: KAI7844965.1

16. ATP:5-fluorouridine-diphosphate phosphotransferase_mitochondrion
   ATP + 5-Fluorouridine diphosphate -> ADP + 5-Fluorouridine triphosphate  (mitochondrion)
   Genes: (KAI7844367.1 and KAI7845218.1) or KAI7840054.1